RNA Polymerase II Transcription Elongation

Organism: Rattus norvegicus
Source: Reactome R-RNO-75955; GO: transcription elongation by RNA polymerase II (GO:0006368)

Inferred computationally, by protein orthology, from the curated human pathway; names of forms and residue numbers follow that pathway's proteins.

Evidence (PubMed): 11018013, 14550628, 12676794

Part of: RNA Polymerase II Transcription
Sub-pathways:
- Formation of the Early Elongation Complex
- Formation of RNA Pol II elongation complex

Steps in order:

Step 1: Addition of nucleotides leads to transcript elongation
Equation: Elongation complex + NTP(4-) => Processive elongation complex + TFIIH
Location: nucleoplasm
Where:
  Elongation complex = complex of Early elongation complex with hyperphosphorylated Pol II CTD, TCEA1, FACT complex, Elongin Complex, SUPT6H, PAF1C, TFIIH, IWS1
  Early elongation complex with hyperphosphorylated Pol II CTD = complex of NELF complex, MLLT3, AFF4, CTDP1, MLLT1, template:capped transcript hybrid, P-TEFb complex, EAF1, ELL, DSIF complex, EAF2, RNA Polymerase II holoenzyme complex (hyperphosphorylated):TFIIF complex
  NELF complex = complex of NELFA, NELFCD, NELFE, NELFB
  P-TEFb complex = complex of CDK9, CCNT1,CCNT2,CCNK
  CCNT1,CCNT2,CCNK = any of CCNK, A0A0G2JXM2, CCNT2
  DSIF complex = complex of p-SUPT5H homologue A0A8I5ZQE4, Supt4h1
  p-SUPT5H homologue A0A8I5ZQE4: with phosphorylated residue
  RNA Polymerase II holoenzyme complex (hyperphosphorylated):TFIIF complex = complex of RNA Polymerase II holoenzyme complex (hyperphosphorylated), TFIIF
  RNA Polymerase II holoenzyme complex (hyperphosphorylated) = complex of Ghost homologue of POLR2K, POLR2E, POLR2B, POLR2C, POLR2I, A0A8I6A2X2, M0RBH0, POLR2J, POLR2G, POLR2H, POLR2F, phospho-Polr2a {O-phospho-L-serine at 1843, O-phospho-L-serine at 1847, O-phospho-L-serine at 1850, O-phospho-L-serine at 1857, O-phospho-L-serine at 1861, O-phospho-L-serine at 1864, O-phospho-L-serine at 1868, O-phospho-L-serine at 1871, O-phospho-L-serine at 1875, O-phospho-L-serine at 1878, O-phospho-L-serine at 1882, O-phospho-L-serine at 1889, O-phospho-L-serine at 1892, O-phospho-L-serine at 1896, O-phospho-L-serine at 1899, O-phospho-L-serine at 1906, O-phospho-L-serine at 1910, O-phospho-L-serine at 1913, O-phospho-L-serine at 1917, O-phospho-L-serine at 1920, O-phospho-L-serine at 1924, O-phospho-L-serine at 1927, O-phospho-L-serine at 1931, O-phospho-L-serine at 1934}
  TFIIF = complex of GTF2F1, GTF2F2
  FACT complex = complex of A0A8I5ZJ57, SSRP1
  Elongin Complex = complex of Elongin B:C complex, Elongin A
  Elongin B:C complex = complex of Eloc, Elob
  Elongin A = any of Eloa(1-772), Homologues of TCEB3B
  Homologues of TCEB3B = any of A0A8I5ZYM1, A0A8I6A3I1, A0A8I6ADU6, Eloa2l (Eloa2l1), A0A8I6AL34, Eloa2l, Eloa(1-753)
  PAF1C = complex of CDC73, Skic8, LEO1, PAF1, CTR9, Ghost homologue of RTF1
  TFIIH = complex of CAK, GTF2H3, Ghost homologue of GTF2H4, ERCC3, GTF2H5, ERCC2, GTF2H1, GTF2H2
  CAK = complex of MNAT1, CDK7, CCNH
  NTP(4-) = nucleoside 5'-triphoshate(4-)
  Processive elongation complex = complex of NELF complex, MLLT3, AFF4, TCEA1, P-TEFb complex, FACT complex, Elongin Complex, EAF1, DSIF complex, EAF2, PAF1C, Elongating transcript in processive Pol II mediated elongation, NTP(4-), CTDP1, MLLT1, ELL, SUPT6H, RNA Polymerase II holoenzyme complex (hyperphosphorylated):TFIIF complex, IWS1
Evidence (PubMed): 11313498, 11313499
Follows, from another pathway: Recruitment of elongation factors to form elongation complex (in Formation of RNA Pol II elongation complex)
Leads to: step 2
Leads on, in another pathway, to: 2-4 nt.backtracking of Pol II complex on the template leading to elongation pausing (in RNA Polymerase II Pre-transcription Events); 7-14 nt. Backtracking of Pol II complex on the template leading to elongation arrest (in RNA Polymerase II Pre-transcription Events); Elongating transcript encounters a lesion in the template (in RNA Polymerase II Pre-transcription Events)

Step 2: Pol II elongation complex moves on the template as transcript elongates
Equation: Processive elongation complex + NTP(4-) => Elongation complex prior to separation + NTP(4-)
Location: nucleoplasm
Where:
  Elongation complex prior to separation = complex of NELF complex, MLLT3, AFF4, TCEA1, P-TEFb complex, FACT complex, Elongin Complex, EAF1, DSIF complex, EAF2, PAF1C, NTP(4-), Elongating transcript prior to separation, CTDP1, MLLT1, ELL, SUPT6H, RNA Polymerase II holoenzyme complex (hyperphosphorylated):TFIIF complex, IWS1
Evidence (PubMed): 12676794
Follows, from another pathway: Resumption of elongation after recovery from pausing (in RNA Polymerase II Pre-transcription Events); TFIIS-mediated recovery of elongation from arrest (in RNA Polymerase II Pre-transcription Events)
Leads to: step 3

Step 3: Separation of elongating transcript from template
Equation: Elongation complex prior to separation => Elongation complex with separated and uncleaved transcript
Location: nucleoplasm
Where:
  Elongation complex with separated and uncleaved transcript = complex of NELF complex, MLLT3, Elongating transcript prior to cleavage, AFF4, TCEA1, P-TEFb complex, FACT complex, Elongin Complex, EAF1, DSIF complex, EAF2, PAF1C, NTP(4-), CTDP1, MLLT1, ELL, SUPT6H, RNA Polymerase II holoenzyme complex (hyperphosphorylated):TFIIF complex, IWS1
Evidence (PubMed): 12676794

Genes (sub-pathways included) (60): A0A0G2JXM2, A0A8I5ZJ57, A0A8I5ZQE4, A0A8I5ZYM1, A0A8I6A2X2, A0A8I6A3I1, A0A8I6ADU6, A0A8I6AL34, Aff4, Ccnh, Ccnk, Ccnt2, Cdc73, Cdk7, Cdk9, Ctdp1, Ctr9, Eaf1, Eaf2, Ell, Eloa, Eloa2l, Eloa2l1, Elob, Eloc, Ercc2, Ercc3, Gtf2f1, Gtf2f2, Gtf2h1, Gtf2h2, Gtf2h3, Gtf2h5, Iws1, Leo1, M0RBH0, Mllt1, Mllt3, Mnat1, Ncbp1, Ncbp2, Nelfa, Nelfb, Nelfcd, Nelfe, Paf1, Polr2a, Polr2b, Polr2c, Polr2e, Polr2f, Polr2g, Polr2h, Polr2i, Polr2j, Skic8, Ssrp1, Supt4h1, Supt6h, Tcea1